Organism: Xylanibacter ruminicola 23. Proteins placed by automatic annotation (unreviewed entries).

Sub-pathway: UMP from uridine
Step 1 of 1: uridine/cytidine kinase (EC 2.7.1.48). Genes: udk (PRU_1343, D5ESQ2)
  uridine + ATP = UMP + ADP + H(+) [RHEA:16825]
  cytidine + ATP = CMP + ADP + H(+) [RHEA:24674]

Pathway: UMP biosynthesis via salvage pathway (pyrimidine metabolism) in Xylanibacter ruminicola 23.
